Translesion synthesis by POLI

Organism: Schizosaccharomyces pombe
Source: Reactome R-SPO-5656121; GO: error-prone translesion synthesis (GO:0042276)

Inferred computationally, by protein orthology, from the curated human pathway; names of forms and residue numbers follow that pathway's proteins.

PMID: 23143872, 16357261, 14657033, 20159559, 16819516, 18242152, 15189446, 15254543, 10984059, 15657443

Part of: Translesion synthesis by Y family DNA polymerases bypasses lesions on DNA template

Steps:

(1) POLI incorporates dNMP opposite to damaged DNA base
Equation: dNTP + POLI:REV1:POLZ:MonoUb:K164-PCNA:RPA:RFC:EtAD-DNA Template,Gamma-HOPdG-DNA Template -> PPi + POLI:REV1:POLZ:MonoUb:K164-PCNA:RPA:RFC:(EtAD:T)-DNA Template,(Gamma-HOPdG:C)-DNA Template
Takes place in: nucleoplasm
Catalyst: POLI:REV1:POLZ:MonoUb:K164-PCNA:RPA:RFC:EtAD-DNA Template,Gamma-HOPdG-DNA Template, DNA-directed DNA polymerase activity (EC 2.7.7.7)
Where:
  dNTP = 2'-deoxyribonucleoside triphosphate
  POLI:REV1:POLZ:MonoUb:K164-PCNA:RPA:RFC:EtAD-DNA Template,Gamma-HOPdG-DNA Template = complex of POLI:Mg2+, REV1, MonoUb:K164-PCNA:RPA:RFC:EtAD-DNA Template,Gamma-HOPdG-DNA Template, POLZ
  POLI:Mg2+ = complex of Mg2+, Ghost homologue of POLI
  MonoUb:K164-PCNA:RPA:RFC:EtAD-DNA Template,Gamma-HOPdG-DNA Template = complex of Ghost homologue of EtAD-DNA Template,Gamma-HOPdG-DNA Template, MonoUb:K164-PCNA:RPA:RFC
  MonoUb:K164-PCNA:RPA:RFC = complex of RPA heterotrimer, RFC Heteropentamer, MonoUb:K164-PCNA homotrimer
  RPA heterotrimer = complex of ssb2(1-270), Ghost homologue of RPA1, ssb3
  RFC Heteropentamer = complex of RFC2 (rfc4), RFC4 (rfc2), RFC1, RFC5 (rfc3), rfc5
  MonoUb:K164-PCNA homotrimer = complex of MonoUb:K164-PCNA, 2 pcn1
  MonoUb:K164-PCNA = complex of pcn1 {ubiquitinylated lysine at 164}, Ghost homologue of Ub
  POLZ = complex of rev7, REV3L
  POLI:REV1:POLZ:MonoUb:K164-PCNA:RPA:RFC:(EtAD:T)-DNA Template,(Gamma-HOPdG:C)-DNA Template = complex of MonoUb:K164-PCNA:RPA:RFC:(EtAD:T)-DNA Template,(Gamma-HOPdG:C)-DNA Template, POLI:Mg2+, REV1, POLZ
  MonoUb:K164-PCNA:RPA:RFC:(EtAD:T)-DNA Template,(Gamma-HOPdG:C)-DNA Template = complex of Ghost homologue of (EtAD:T)-DNA Template,(Gamma-HOPdG:C)-DNA Template, MonoUb:K164-PCNA:RPA:RFC
PMID: 15199127, 16819516, 15254543

Genes (11): pcn1, rev1, rev3, rev7, rfc1, rfc2, rfc3, rfc4, rfc5, ssb2, ssb3